Pathway: One carbon pool by folate - Methanobrevibacter millerae
KEGG pathway mmil00670
Organism: Methanobrevibacter millerae (Prokaryotes > Archaea > Methanobacteriota > Methanobrevibacter)
Genes are placed on KEGG's reference pathway by orthology. The organism may not use every step.
Class: Metabolism > Metabolism of cofactors and vitamins

Reactions
* Tetrahydrofolate <=> 5,10-Methylenetetrahydrofolate. 5,10-Methylenetetrahydrofolate + Glycine + H2O <=> Tetrahydrofolate + L-Serine (R00945, EC 2.1.2.1). Catalysed by glycine hydroxymethyltransferase: glyA (sm9_2249).
* 5,10-Methylenetetrahydrofolate <=> Dihydrofolate. dUMP + 5,10-Methylenetetrahydrofolate <=> Dihydrofolate + dTMP (R02101, EC 2.1.1.45). Catalysed by thymidylate synthase: thyA (sm9_1023).
